One subsystem of Path2Models BMID000000142843, a genome-scale metabolic model of Burkholderia multivorans (strain ATCC 17616 / 249): 14 reactions and 13 genes.
The model assigns no subsystems; reactions are grouped by the KEGG pathway of their KEGG reaction, so a group may be only a fragment of its pathway. Arrows are two-way because the pipeline did not curate directions.

- H2O + 5-Fluoromuconolactone <-> 2 H(+) + maleylacetate + fluoride in the intracellular. 5-fluoromuconolactone lactonohydrolase (EC 3.1.1.45), encoded by BMULJ_03080 or BMULJ_03691 or BMULJ_05363.
- H2O + 4-Fluoromuconolactone <-> 2 H(+) + maleylacetate + fluoride in the intracellular. 4-fluoromuconolactone lactonohydrolase (EC 3.1.1.45), encoded by BMULJ_03080 or BMULJ_03691 or BMULJ_05363.
- 2 H(+) + 2-fluoromuconate <-> dioxygen + 3-fluorocatechol in the intracellular. 3-fluorocatechol:oxygen 1,2-oxidoreductase (EC 1.13.11.1), encoded by BMULJ_03553 or BMULJ_05288 or BMULJ_05458.
- H(+) + NAD(+) + 3-Fluorocyclohexadiene-cis,cis-1,2-diol-1-carboxylate <-> H(+) + NADH(2-) + CO(2) + 3-fluorocatechol in the intracellular. 3-fluorocyclohexadiene-cis,cis-1,2-diol-1-carboxylate:NAD+oxidoreductase (decarboxylating) (EC 1.3.1.25), encoded by BMULJ_05284.
- H(+) + NAD(+) + 4-Fluorocyclohexadiene-cis,cis-1,2-diol-1-carboxylate <-> H(+) + NADH(2-) + CO(2) + 4-Fluorocatechol in the intracellular. 4-fluorocyclohexadiene-cis,cis-1,2-diol-1-carboxylate:NAD+oxidoreductase (decarboxylating) (EC 1.3.1.25), encoded by BMULJ_05284.
- H(+) + NAD(+) + 5-Fluorocyclohexadiene-cis,cis-1,2-diol-1-carboxylate <-> H(+) + NADH(2-) + CO(2) + 4-Fluorocatechol in the intracellular. 5-Fluorocyclohexadiene-cis,cis-1,2-diol-1-carboxylate:NAD+oxidoreductase (decarboxylating) (EC 1.3.1.25), encoded by BMULJ_05284.
- 2 H(+) + 3-Fluoro-cis,cis-muconate <-> dioxygen + 4-Fluorocatechol in the intracellular. 4-fluorocatechol:oxygen 1,2-oxidoreductase (EC 1.13.11.1), encoded by BMULJ_03553 or BMULJ_05288 or BMULJ_05458.
- H(+) + NADH(2-) + dioxygen + 3-fluorobenzoate <-> NAD(+) + 5-Fluorocyclohexadiene-cis,cis-1,2-diol-1-carboxylate in the intracellular. 3-fluorobenzoate,NADH:oxygen oxidoreductase (1,2-hydroxylating) (EC 1.14.12.10), encoded by BMULJ_05285 or BMULJ_05286 or BMULJ_05287.
- H(+) + NADH(2-) + dioxygen + 4-fluorobenzoate <-> NAD(+) + 4-Fluorocyclohexadiene-cis,cis-1,2-diol-1-carboxylate in the intracellular. 4-fluorobenzoate,NADH:oxygen oxidoreductase (1,2-hydroxylating) (EC 1.14.12.10), encoded by BMULJ_05285 or BMULJ_05286 or BMULJ_05287.
- H(+) + NADH(2-) + dioxygen + 2-fluorobenzoate <-> NAD(+) + 2-Fluorocyclohexadiene-cis,cis-1,2-diol-1-carboxylate in the intracellular. 2-fluorobenzoate,NADH:oxygen oxidoreductase (1,2-hydroxylating) (EC 1.14.12.10), encoded by BMULJ_05285 or BMULJ_05286 or BMULJ_05287.
- H(+) + NADH(2-) + dioxygen + 2-fluorobenzoate <-> NAD(+) + 6-Fluorocyclohexadiene-cis,cis-1,2-diol-1-carboxylate in the intracellular. 2-fluorobenzoate,NADH:oxygen oxidoreductase (1,2-hydroxylating) (EC 1.14.12.10), encoded by BMULJ_05285 or BMULJ_05286 or BMULJ_05287.
- H(+) + NADH(2-) + dioxygen + 3-fluorobenzoate <-> NAD(+) + 3-Fluorocyclohexadiene-cis,cis-1,2-diol-1-carboxylate in the intracellular. 3-fluorobenzoate,NADH:oxygen oxidoreductase (1,2-hydroxylating) (EC 1.14.12.10), encoded by BMULJ_05285 or BMULJ_05286 or BMULJ_05287.
- H(+) + NADH(2-) + 2-chlorobenzoate + dioxygen <-> CO(2) + catechol + Cl(-) + NAD(+) in the intracellular. 2-chlorobenzoate,NADH:oxygen oxidoreductase (1,2-hydroxylating, dechlorinating, decarboxylating) (EC 1.14.12.13), encoded by MetaCyc_GIYO_5282_MONOMER.
- H(+) + 3-Fluoro-cis,cis-muconate <-> 4-Fluoromuconolactone in the intracellular. 4-fluoromuconolactone lyase (decyclizing) (EC 5.5.1.1), encoded by BMULJ_03554 or BMULJ_05290.

Genes: BMULJ_03080, BMULJ_03691, BMULJ_05363, BMULJ_03553, BMULJ_05288, BMULJ_05458, BMULJ_05285, BMULJ_05286, BMULJ_05287, BMULJ_05284, BMULJ_03554, BMULJ_05290, MetaCyc_GIYO_5282_MONOMER

Subsystem: Fluorobenzoate degradation